# Sphingolipid metabolism - Exiguobacterium sibiricum
KEGG pathway esi00600
Organism: Exiguobacterium sibiricum (Prokaryotes > Bacteria > Bacilli > Exiguobacterium)
The steps and any description are KEGG's general ones. This genome's genes are matched to them by orthology.
Class: Metabolism > Lipid metabolism

Reactions
Digalactosylceramide => Galactosylceramide. Digalactosylceramide + H2O <=> Galactosylceramide + D-Galactose (R04019, EC 3.2.1.22). Catalysed by alpha-galactosidase: Exig_0376.
alpha-D-Galactosyl-(1->4)-beta-D-galactosyl-(1->4)-beta-D-glucosyl-(1<->1)-ceramide => Lactosylceramide. alpha-D-Galactosyl-(1->4)-beta-D-galactosyl-(1->4)-beta-D-glucosyl-(1<->1)-ceramide + H2O <=> D-Galactose + Lactosylceramide (R03618, EC 3.2.1.22). Catalysed by alpha-galactosidase: Exig_0376.
